Methane metabolism in [Faecalibacterium] sp. CAG:74 (metagenomic species pangenome msp_0034)
Subsystem of Gut microbiome atlas model msp_0034, a genome-scale metabolic model of [Faecalibacterium] sp. CAG:74 (metagenomic species pangenome msp_0034). It holds 7 reactions.
The model file names no subsystems; reactions are grouped by the subsystem or pathway that their identifiers have in BiGG, VMH, KEGG or MetaCyc, so a group may be only a fragment of its pathway.

- D-arabino-6-Phospho-hex-3-ulose <-> D-fructose-6-phosphate in the cytosol. rxn03644 (EC 5.-.-.-), no gene assigned.
- ATP + D-fructose-6-phosphate -> ADP + D-fructose-1,6-bisphosphate in the cytosol. ATP:D-fructose-6-phosphate 1-phosphotransferase (EC 2.7.1.11), no gene assigned.
- H2O + D-fructose-1,6-bisphosphate -> Phosphate + H+ + D-fructose-6-phosphate in the cytosol. D-Fructose-1,6-bisphosphate 1-phosphohydrolase (EC 3.1.3.11), no gene assigned.
- D-fructose-1,6-bisphosphate <-> Glycerone-phosphate + Glyceraldehyde3-phosphate in the cytosol. D-Fructose-1,6-bisphosphate D-glyceraldehyde-3-phosphate-lyase (EC 4.1.2.13), no gene assigned.
- Coenzyme F420 + H2 -> Reduced coenzyme F420 in the cytosol. Hydrogen:(acceptor) oxidoreductase (EC 1.12.98.1), no gene assigned.
- H2O + CO + Oxidizedferredoxin <-> CO2 + 3 H+ + Reducedferredoxin in the cytosol. carbon-monoxide,water:ferredoxin oxidoreductase (EC 1.2.7.4), no gene assigned.
- H2O + Formylmethanofuran <-> Formate + Methanofuran in the cytosol. rxn07849 (EC 1.2.99.5), no gene assigned.